23S rRNA modification in Propionibacterium freudenreichii sub freudenreichii 20271T

Genome GCF_000940845.1 (Actinomycetota); 2 of 12 orthologous groups present.

- RlmN, 23S rRNA A2503 and tRNA A37 adenine C2-methylase RlmN (COG0820; EC 2.1.1.192): RM25_RS06870 (WP_218915923.1, 365 aa)
  (1) adenosine(2503) in 23S rRNA + 2 reduced [2Fe-2S]-[ferredoxin] + 2 S-adenosyl-L-methionine = 2-methyladenosine(2503) in 23S rRNA + 5'-deoxyadenosine + L-methionine + 2 oxidized [2Fe-2S]-[ferredoxin] + S-adenosyl-L-homocysteine. (2) adenosine(37) in tRNA + 2 reduced [2Fe-2S]-[ferredoxin] + 2 S-adenosyl-L-methionine = 2-methyladenosine(37) in tRNA + 5'-deoxyadenosine + L-methionine + 2 oxidized [2Fe-2S]-[ferredoxin] + S-adenosyl-L-homocysteine
- RluA, 23S rRNA- or tRNA-specific pseudouridine synthase RluA (COG0564; EC 5.4.99.28;EC 5.4.99.29): RM25_RS07200 (WP_044636240.1, 306 aa)
  uridine(32) in tRNA = pseudouridine(32) in tRNA; uridine(746) in 23S rRNA = pseudouridine(746) in 23S rRNA
Not found in this genome: RlmE (COG0293), RlmF (COG3129), RlmH (COG1576), RlmJ (COG2961), RlmK (COG1092), RlmL (COG0116), RlmM (COG2933), RlhA (COG0826), MrnC (COG1939), YhaM (COG3481)
